Terpenoid backbone biosynthesis in Collinsella aerofaciens ERR1022282
Subsystem of AGORA2 Collinsella aerofaciens ERR1022282, a genome-scale metabolic model of Collinsella aerofaciens ERR1022282, version 2.01. It holds 13 reactions and 7 genes.

reaction | equation | compartment | EC | gene rule | PMID
DXPS: 1-deoxy-D-xylulose 5-phosphate synthase | Glyceraldehyde 3-phosphate + H+ + Pyruvate -> CO2 + 1-deoxy-D-xylulose 5-phosphate | cytosol | 4.1.3.37 | ERR1022282.contigs.RAST.CDS.523 | -
DXPRIr: 1-deoxy-D-xylulose reductoisomerase, reversible | 1-deoxy-D-xylulose 5-phosphate + H+ + NADPH <-> 2-C-methyl-D-erythritol 4-phosphate + NADP+ | cytosol | 1.1.1.267 | ERR1022282.contigs.RAST.CDS.1711 | -
MEPCT: 2-C-methyl-D-erythritol 4-phosphate cytidylyltransferase | 2-C-methyl-D-erythritol 4-phosphate + CTP + H+ -> 4-(cytidine 5-diphospho)-2-C-methyl-D-erythritol + Diphosphate | cytosol | 2.7.7.60 | ERR1022282.contigs.RAST.CDS.695 | -
CDPMEK: 4-(cytidine 5-diphospho)-2-C-methyl-D-erythritol kinase | 4-(cytidine 5-diphospho)-2-C-methyl-D-erythritol + ATP -> 2-phospho-4-(cytidine 5-diphospho)-2-C-methyl-D-erythritol + ADP + H+ | cytosol | 2.7.1.148 | ERR1022282.contigs.RAST.CDS.472 | -
MECDPS: 2-C-methyl-D-erythritol 2,4-cyclodiphosphate synthase | 2-phospho-4-(cytidine 5-diphospho)-2-C-methyl-D-erythritol -> 2-C-methyl-D-erythritol 2,4-cyclodiphosphate + CMP | cytosol | 4.6.1.12 | ERR1022282.contigs.RAST.CDS.694 | -
MECDPDH2: 2C-methyl-D-erythritol 2,4 cyclodiphosphate dehydratase | 2-C-methyl-D-erythritol 2,4-cyclodiphosphate + NADH -> 1-hydroxy-2-methyl-2-(E)-butenyl 4-diphosphate + H2O + NAD+ | cytosol | 1.17.7.1 | ERR1022282.contigs.RAST.CDS.1709 | -
DMPPS: 1-hydroxy-2-methyl-2-(E)-butenyl 4-diphosphate reductase (dmpp) | 1-hydroxy-2-methyl-2-(E)-butenyl 4-diphosphate + H+ + NADH -> Dimethylallyl diphosphate + H2O + NAD+ | cytosol | 1.17.1.2 | ERR1022282.contigs.RAST.CDS.139 | -
DMPPS2r: 4-hydroxy-3-methylbut-2-enyl diphosphate reductase (NADP), reversible | 1-hydroxy-2-methyl-2-(E)-butenyl 4-diphosphate + H+ + NADPH <-> Dimethylallyl diphosphate + H2O + NADP+ | cytosol | 1.17.1.2 | ERR1022282.contigs.RAST.CDS.139 | -
IPDPS: 1-hydroxy-2-methyl-2-(E)-butenyl 4-diphosphate reductase (ipdp) | 1-hydroxy-2-methyl-2-(E)-butenyl 4-diphosphate + H+ + NADH -> H2O + Isopentenyl diphosphate + NAD+ | cytosol | 1.17.1.2 | ERR1022282.contigs.RAST.CDS.139 | -
HETT: all-trans-Heptaprenyltransferase | all-trans-Heptaprenyl diphosphate + Isopentenyl diphosphate -> all-trans-Octaprenyl diphosphate + Diphosphate | cytosol | 2.5.1.90 | - | -
HEXTT: trans-hexaprenyltranstransferase | all-trans-Hexaprenyl diphosphate + Isopentenyl diphosphate -> all-trans-Heptaprenyl diphosphate + Diphosphate | cytosol | 2.5.1.30 | - | -
IPFPHS: Hexaprenyl-pyrophosphate-synthase | Farnesyl diphosphate + 3 Isopentenyl diphosphate -> all-trans-Hexaprenyl diphosphate + 3 Diphosphate | cytosol | 2.5.1.83 | - | -
IPDPS2: isopentenyl-diphosphateNAD(P)+ oxidoreductase | 1-hydroxy-2-methyl-2-(E)-butenyl 4-diphosphate + H+ + NADPH -> H2O + Isopentenyl diphosphate + NADP+ | cytosol | 1.17.1.2 | ERR1022282.contigs.RAST.CDS.139 | -